Organism: Micromonospora avicenniae. Proteins placed by automatic annotation (unreviewed entries).

Sub-pathway: GMP from XMP (L-Gln route)
Step 1 of 1: GMP synthase (glutamine-hydrolyzing) (EC 6.3.5.2). Genes: guaA (SAMN05444858_101126, A0A1N6Q1H9)
  XMP + L-glutamine + ATP + H2O = GMP + L-glutamate + AMP + diphosphate + 2 H(+) [RHEA:11680]

Pathway: GMP biosynthesis (purine metabolism) in Micromonospora avicenniae.
